L-glutamine degradation I

Organism: Solanum pennellii
Source: SpennelliiCyc enzyme list, placed on PMN pathways by enzyme name (computationally predicted pathway/genome database)

Reactions in order:
1. L-glutamine + H2O => L-glutamate + ammonia + H+ (EC 3.5.1.38, 3.5.1.2; GLUTAMIN-RXN)
   enzyme: glutaminase, encoded by Sopen06g031760, Sopen06g033390, Sopen01g042080, Sopen07g031330, Sopen07g033000, Sopen01g052830, Sopen01g053270, Sopen01g053280, Sopen02g026850, Sopen02g033630, Sopen02g033700, Sopen02g033740, Sopen08g029450, Sopen03g016230, Sopen03g023210, Sopen03g034620, Sopen09g033800, Sopen03g036930, Sopen03g038960, Sopen10g003740, Sopen10g006850, Sopen10g006870, Sopen04g025060, Sopen01g005570, Sopen01g025830, Sopen01g031430, Sopen05g007030, Sopen11g028020, Sopen11g029240, Sopen06g002150, Sopen06g025970

Genes (31): Sopen06g031760, Sopen06g033390, Sopen01g042080, Sopen07g031330, Sopen07g033000, Sopen01g052830, Sopen01g053270, Sopen01g053280, Sopen02g026850, Sopen02g033630, Sopen02g033700, Sopen02g033740, Sopen08g029450, Sopen03g016230, Sopen03g023210, Sopen03g034620, Sopen09g033800, Sopen03g036930, Sopen03g038960, Sopen10g003740, Sopen10g006850, Sopen10g006870, Sopen04g025060, Sopen01g005570, Sopen01g025830, Sopen01g031430, Sopen05g007030, Sopen11g028020, Sopen11g029240, Sopen06g002150, Sopen06g025970

Identifier: GLUTAMINDEG-PWY
Pathway class: L-glutamine Degradation
Linked pathways: L-glutamate -> L-glutamate degradation II
Evidence in the reference record: experimental

Summary (from the reference record of this pathway):
General Background

L-glutamine is the amino group donor for many cellular biosynthetic reactions and serves as a storage reservoir of ammonia, playing an important role in nitrogen metabolism. In eukaryotes, L-glutamine is converted to L-glutamate by glutaminase, the enzyme responsible for L-glutamine catabolism. In plants, bacteria, and archaea, L-glutamine can also be converted to L-glutamate by the reversible glutamate synthase reaction, also known as GOGAT for glutamine: α-oxoglutarate aminotransferase (see pathway glutamine degradation II). [Voet04, Gottschalk86]

About This Pathway

Wild-type Escherichia coli K-12 grows only poorly on L-glutamine as the sole source of carbon, although mutants that gain the ability to utilize L-glutamine can be isolated easily [PMID 6115851]. In contrast, L-glutamine supports rapid growth as the sole source of nitrogen, although growth is biphasic with a transition in mid-log phase [PMID 12218022]. No mutants unable to utilize L-glutamine as the sole source of nitrogen have been identified.

Two enzymes able to degrade L-glutamine, glutaminase and glutaminase B, were purified from Escherichia coli B; no mutants were identified at the time, and thus the identity of the genes encoding them has not been established. Recently, two genes encoding glutaminases with properties resembling those of glutaminase A and B have been identified in Escherichia coli K-12 [PMID 18459799]. Reviewed in Reitzer, L., Catabolism of Amino Acids and Related Compounds, Module 3.4.7 [ECOSAL].
